Pathway: Valine, leucine and isoleucine degradation - Aquiluna sp. KACHI24
KEGG pathway aqk00280
Organism: Aquiluna sp. KACHI24 (Prokaryotes > Bacteria > Actinomycetota > Aquiluna)
The steps and any description are KEGG's general ones. This genome's genes are matched to them by orthology.
Only part of this genome's gene assignments is listed here.
Class: Metabolism > Amino acid metabolism

Reactions
  L-Leucine <=> 4-Methyl-2-oxopentanoate. L-Leucine + 2-Oxoglutarate <=> 4-Methyl-2-oxopentanoate + L-Glutamate (R01090, EC 2.6.1.42). Catalysed by branched-chain amino acid aminotransferase: ilvE (AKACHI_03300).
  4-Methyl-2-oxopentanoate + Thiamin diphosphate => 3-Methyl-1-hydroxybutyl-ThPP. 4-Methyl-2-oxopentanoate + Thiamin diphosphate <=> 3-Methyl-1-hydroxybutyl-ThPP + CO2 (R07601, EC 1.2.4.4). Catalysed by 2-oxoisovalerate dehydrogenase E1 component subunit alpha: pdhA (AKACHI_13710); 2-oxoisovalerate dehydrogenase E1 component subunit beta: AKACHI_13700.
  3-Methyl-1-hydroxybutyl-ThPP + Enzyme N6-(lipoyl)lysine <=> [Dihydrolipoyllysine-residue (2-methylpropanoyl)transferase] S-(3-methylbutanoyl)dihydrolipoyllysine + Thiamin diphosphate (R07602, EC 1.2.4.4). Catalysed by 2-oxoisovalerate dehydrogenase E1 component subunit alpha: pdhA; 2-oxoisovalerate dehydrogenase E1 component subunit beta: AKACHI_13700.
  [Dihydrolipoyllysine-residue (2-methylpropanoyl)transferase] S-(3-methylbutanoyl)dihydrolipoyllysine => 3-Methylbutanoyl-CoA + Enzyme N6-(dihydrolipoyl)lysine. 3-Methylbutanoyl-CoA + Enzyme N6-(dihydrolipoyl)lysine <=> CoA + [Dihydrolipoyllysine-residue (2-methylpropanoyl)transferase] S-(3-methylbutanoyl)dihydrolipoyllysine (R04097, EC 2.3.1.168). Catalysed by 2-oxoisovalerate dehydrogenase E2 component (dihydrolipoyl transacylase): AKACHI_13690.
  Enzyme N6-(dihydrolipoyl)lysine => Enzyme N6-(lipoyl)lysine. Enzyme N6-(dihydrolipoyl)lysine + NAD+ <=> Enzyme N6-(lipoyl)lysine + NADH + H+ (R07618, EC 1.8.1.4). Catalysed by dihydrolipoyl dehydrogenase: pdhD (AKACHI_06950).
  3-Methyl-2-oxobutanoic acid + Thiamin diphosphate => 2-Methyl-1-hydroxypropyl-ThPP. 3-Methyl-2-oxobutanoic acid + Thiamin diphosphate <=> 2-Methyl-1-hydroxypropyl-ThPP + CO2 (R07599, EC 1.2.4.4). Catalysed by 2-oxoisovalerate dehydrogenase E1 component subunit alpha: pdhA; 2-oxoisovalerate dehydrogenase E1 component subunit beta: AKACHI_13700.
  2-Methyl-1-hydroxypropyl-ThPP + Enzyme N6-(lipoyl)lysine <=> [Dihydrolipoyllysine-residue (2-methylpropanoyl)transferase] S-(2-methylpropanoyl)dihydrolipoyllysine + Thiamin diphosphate (R07600, EC 1.2.4.4). Catalysed by 2-oxoisovalerate dehydrogenase E1 component subunit alpha: pdhA; 2-oxoisovalerate dehydrogenase E1 component subunit beta: AKACHI_13700.
  (S)-3-Methyl-2-oxopentanoic acid + Thiamin diphosphate => 2-Methyl-1-hydroxybutyl-ThPP. (S)-3-Methyl-2-oxopentanoic acid + Thiamin diphosphate <=> 2-Methyl-1-hydroxybutyl-ThPP + CO2 (R07603, EC 1.2.4.4). Catalysed by 2-oxoisovalerate dehydrogenase E1 component subunit alpha: pdhA; 2-oxoisovalerate dehydrogenase E1 component subunit beta: AKACHI_13700.
  Enzyme N6-(lipoyl)lysine + 2-Methyl-1-hydroxybutyl-ThPP => [Dihydrolipoyllysine-residue (2-methylpropanoyl)transferase] S-(2-methylbutanoyl)dihydrolipoyllysine + Thiamin diphosphate. 2-Methyl-1-hydroxybutyl-ThPP + Enzyme N6-(lipoyl)lysine <=> [Dihydrolipoyllysine-residue (2-methylpropanoyl)transferase] S-(2-methylbutanoyl)dihydrolipoyllysine + Thiamin diphosphate (R07604, EC 1.2.4.4). Catalysed by 2-oxoisovalerate dehydrogenase E1 component subunit alpha: pdhA; 2-oxoisovalerate dehydrogenase E1 component subunit beta: AKACHI_13700.
  [Dihydrolipoyllysine-residue (2-methylpropanoyl)transferase] S-(2-methylbutanoyl)dihydrolipoyllysine => (S)-2-Methylbutanoyl-CoA + Enzyme N6-(dihydrolipoyl)lysine. (S)-2-Methylbutanoyl-CoA + Enzyme N6-(dihydrolipoyl)lysine <=> CoA + [Dihydrolipoyllysine-residue (2-methylpropanoyl)transferase] S-(2-methylbutanoyl)dihydrolipoyllysine (R03174, EC 2.3.1.168). Catalysed by 2-oxoisovalerate dehydrogenase E2 component (dihydrolipoyl transacylase): AKACHI_13690.
  [Dihydrolipoyllysine-residue (2-methylpropanoyl)transferase] S-(2-methylpropanoyl)dihydrolipoyllysine => 2-Methylpropanoyl-CoA + Enzyme N6-(dihydrolipoyl)lysine. 2-Methylpropanoyl-CoA + Enzyme N6-(dihydrolipoyl)lysine <=> CoA + [Dihydrolipoyllysine-residue (2-methylpropanoyl)transferase] S-(2-methylpropanoyl)dihydrolipoyllysine (R02662, EC 2.3.1.168). Catalysed by 2-oxoisovalerate dehydrogenase E2 component (dihydrolipoyl transacylase): AKACHI_13690.
  (S)-Methylmalonate semialdehyde => Methylmalonate. (S)-Methylmalonate semialdehyde + NAD+ + H2O <=> Methylmalonate + NADH + H+ (R03869, EC 1.2.1.3). Catalysed by aldehyde dehydrogenase (NAD+): AKACHI_00980.
  L-Valine <=> 3-Methyl-2-oxobutanoic acid. L-Valine + 2-Oxoglutarate <=> 3-Methyl-2-oxobutanoic acid + L-Glutamate (R01214, EC 2.6.1.42). Catalysed by branched-chain amino acid aminotransferase: ilvE.
  2-Methyl-3-oxopropanoate => Propanoyl-CoA. 2-Methyl-3-oxopropanoate + CoA + NAD+ <=> Propanoyl-CoA + CO2 + NADH + H+ (R00922, EC 1.2.1.27). Catalysed by malonate-semialdehyde dehydrogenase (acetylating) / methylmalonate-semialdehyde dehydrogenase: mmsA (AKACHI_10990).
  L-Isoleucine <=> (S)-3-Methyl-2-oxopentanoic acid. L-Isoleucine + 2-Oxoglutarate <=> (S)-3-Methyl-2-oxopentanoic acid + L-Glutamate (R02199, EC 2.6.1.42). Catalysed by branched-chain amino acid aminotransferase: ilvE.
  L-3-Aminoisobutanoate <=> (S)-Methylmalonate semialdehyde. L-3-Aminoisobutanoate + 2-Oxoglutarate <=> (S)-Methylmalonate semialdehyde + L-Glutamate (R04188, EC 2.6.1.22). Catalysed by 4-aminobutyrate aminotransferase / (S)-3-amino-2-methylpropionate transaminase / 5-aminovalerate transaminase: gabT (AKACHI_04130).
